Lipoprotein biosynthesis (diacylglyceryl transfer) in Ichthyenterobacterium magnum

Class: Protein modification. Proteins placed by automatic annotation (unreviewed entries).

Member: phosphatidylglycerol--prolipoprotein diacylglyceryl transferase (EC 2.5.1.145). Genes: lgt (BXY80_2466, A0A420DFA5)
  L-cysteinyl-[prolipoprotein] + a 1,2-diacyl-sn-glycero-3-phospho-(1'-sn-glycerol) = an S-1,2-diacyl-sn-glyceryl-L-cysteinyl-[prolipoprotein] + sn-glycerol 1-phosphate + H(+) [RHEA:56712]
